# Toll-like receptor signaling pathway - Equus caballus (horse)
KEGG pathway ecb04620
Organism: Equus caballus (horse) (Eukaryotes > Animals > Mammals > Perissodactyla)
The steps and any description are KEGG's general ones. This genome's genes are matched to them by orthology.
Class: Organismal Systems > Immune system

Specific families of pattern recognition receptors are responsible for detecting microbial pathogens and generating innate immune responses. Toll-like receptors (TLRs) are membrane-bound receptors identified as homologs of Toll in Drosophila. Mammalian TLRs are expressed on innate immune cells, such as macrophages and dendritic cells, and respond to the membrane components of Gram-positive or Gram-negative bacteria. Pathogen recognition by TLRs provokes rapid activation of innate immunity by inducing production of proinflammatory cytokines and upregulation of costimulatory molecules. TLR signaling pathways are separated into two groups: a MyD88-dependent pathway that leads to the production of proinflammatory cytokines with quick activation of NF-{kappa}B and MAPK, and a MyD88-independent pathway associated with the induction of IFN-beta and IFN-inducible genes, and maturation of dendritic cells with slow activation of NF-{kappa}B and MAPK.

Interactions and regulation (reference wiring, genes placed by orthology)
* Key: -> activation, -| inhibition, => induced expression, =| repressed expression, --- binding, -+- dissociation, ..> indirect effect, -/- lost interaction, ... state change.
* TLR1 --- TLR2
* TLR2 -> RAC1; the complex of MYD88 + TOLLIP + TIRAP
* RAC1 -> PIK3CD group (PIK3CD, PIK3CB, PIK3CA, PIK3R1, PIK3R3, PIK3R2)
* PIK3CD group -> AKT3/AKT1/AKT2 (indirect effect)
* AKT3/AKT1/AKT2 -> NFKB1/RELA (indirect effect)
* NFKB1/RELA => TNF; IL1B/LOC111768185; IL6; IL12A/IL12B; CXCL8; CCL5; CCL3; CCL4
* LY96 --- TLR4/111771935 [TLR4]
* TLR4/111771935 [TLR4] -> MYD88; TICAM2
* TICAM2 -> TICAM1
* TICAM1 -> TRAF3; the complex of TRAF6 + RIPK1
* the complex of TRAF6 + RIPK1 -> MAP3K7
* MAP3K7 -> IKBKB; MAP2K3/MAP2K6; MAP2K4/MAP2K7 (phosphorylation)
* IKBKB phosphorylates NFKBIA
* NFKBIA -| NFKB1/RELA
* MAP2K4/MAP2K7 phosphorylates MAPK8/MAPK10/MAPK9
* MAPK8/MAPK10/MAPK9 phosphorylates FOS/JUN
* FOS/JUN => TNF; IL1B/LOC111768185; IL6; IL12A/IL12B; CXCL8; CCL5; CCL3; CCL4
* MAP2K3/MAP2K6 phosphorylates MAPK12 group (MAPK12, MAPK11, MAPK14, MAPK13)
* MAPK12 group -> FOS/JUN
* TRAF3 -> the complex of TBK1 + IKBKE
* the complex of TBK1 + IKBKE -> IRF7; IRF3 (phosphorylation)
* IRF7 => IFNA1 group (IFNA1, IFND1, IFND2, IFN-ALPHA2, LOC100052921, LOC100053110, LOC100053210, LOC100064468, LOC100064551, LOC100064612, LOC100629885, LOC100629951); IFNB1/LOC100052658/LOC100147174
* IRF3 => CD40; CD80; CD86; IFNB1/LOC100052658/LOC100147174; CXCL10; CXCL11; CXCL9
* MYD88 -> the complex of IRAK1 + IRAK4; FADD
* FADD -> CASP8
* the complex of IRAK1 + IRAK4 -> TRAF6
* TRAF6 -> MAP3K7; IRF5
* IRF5 => TNF; IL1B/LOC111768185; IL6; IL12A/IL12B; CXCL8; CCL5; CCL3; IFNA1 group; IFNB1/LOC100052658/LOC100147174
* IRF5 is linked to CCL4 (relation type not given)
* TLR6 --- TLR2
* CD14/111767791 [CD14]/111772122 [CD14] -> TLR4/111771935 [TLR4]
* the complex of MYD88 + TIRAP -> TRAF6
* TAB1 --- TAB2; MAP3K7
* the complex of IKBKB + CHUK + IKBKG -> NFKB1
* TLR5 -> MYD88
* RIPK1 -| TRAF6
* MAP3K8 -| NFKB1
* MAP3K8 phosphorylates MAP2K1/MAP2K2
* MAP2K1/MAP2K2 phosphorylates MAPK1/MAPK3
* MAPK1/MAPK3 -> FOS/JUN
* TLR9 -> MYD88
* MYD88 -> IRAK1
* TLR3 -> TICAM1
* TLR7/TLR8 --- MYD88
* IRAK4 --- TRAF6
* IRAK4 -> IRAK1 (phosphorylation)
* IRAK1 -> IRF7 (phosphorylation)
* TRAF6 -> IRF7 (phosphorylation)
* SPP1 -> IRF7
* CHUK phosphorylates IRF7
* IFNA1 group -> IFNAR1/IFNAR2
* IFNAR1/IFNAR2 -> JAK1; TYK2
* TYK2 -> the complex of IRF9 + STAT2 + STAT1
* the complex of IRF9 + STAT2 + STAT1 => CXCL10; CXCL11
* JAK1 -> the complex of IRF9 + STAT2 + STAT1
* IFNB1/LOC100052658/LOC100147174 -> IFNAR1/IFNAR2
* STAT1 => CXCL9

Genes
* TLR9 (100009693): toll-like receptor 9 precursor [K10161]
* TLR2 (100009701): toll-like receptor 2 precursor [K10159]
* TLR3 (100009703): toll-like receptor 3 precursor [K05401]
* TNF (100033834): tumor necrosis factor [K03156]
* CCL5 (100033925): C-C motif chemokine 5 precursor [K12499]
* LY96 (100034040): lymphocyte antigen 96 precursor [K05400]
* CD40 (100034049): tumor necrosis factor receptor superfamily member 5 precursor [K03160]
* IL6 (100034196): interleukin-6 precursor [K05405]
* IL12A (100034215): interleukin-12 subunit alpha [K05406]
* IL12B (100034222): interleukin-12 subunit beta precursor [K05425]
* IL1B (100034237): interleukin-1 beta [K04519]
* CXCL8 (100037400): interleukin-8 precursor [K10030]
* TLR1 (100049577): toll-like receptor 1 precursor [K05398]
* IKBKB (100050167): inhibitor of nuclear factor kappa-B kinase subunit beta isoform X1 [K07209; EC 2.7.11.10]
* PIK3R1 (100050227): phosphatidylinositol 3-kinase regulatory subunit alpha isoform X3 [K02649]
* CXCL10 (100050993): C-X-C motif chemokine 10 precursor [K12671]
* TOLLIP (100051383): toll-interacting protein isoform X1 [K05402]
* IRF9 (100051589): interferon regulatory factor 9 isoform X1 [K04693]
* PIK3CD (100051623): phosphatidylinositol 4,5-bisphosphate 3-kinase catalytic subunit delta isoform isoform X1 [K00922; EC 2.7.1.153]
* FOS (100051632): proto-oncogene c-Fos [K04379]
* TBK1 (100051650): serine/threonine-protein kinase TBK1 [K05410; EC 2.7.11.10]
* PIK3CB (100051753): phosphatidylinositol 4,5-bisphosphate 3-kinase catalytic subunit beta isoform [K00922; EC 2.7.1.153]
* MAPK8 (100051798): mitogen-activated protein kinase 8 isoform X1 [K04440; EC 2.7.11.24]
* PIK3R3 (100052122): phosphatidylinositol 3-kinase regulatory subunit gamma isoform X1 [K02649]
* TRAF6 (100052296): TNF receptor-associated factor 6 [K03175; EC 2.3.2.27]
* IL1B (100052414): interleukin-1 beta [K04519]
* IFNAR2 (100052489): interferon alpha/beta receptor 2 isoform X1 [K05131]
* STAT2 (100052513): signal transducer and activator of transcription 2 [K11221]
* IFNB1 (100052545): interferon beta precursor [K05415]
* MAPK10 (100052608): mitogen-activated protein kinase 10 isoform X1 [K04440; EC 2.7.11.24]
* LOC100052658 (100052658): interferon beta-like [K05415]
* IFN-ALPHA2 (100052818): interferon alpha-2 precursor [K05414]
* LOC100052921 (100052921): interferon alpha-4 precursor [K05414]
* IFNA1 (100053022): interferon alpha-1 precursor [K05414]
* SPP1 (100053029): osteopontin [K06250]
* MAP2K6 (100053056): dual specificity mitogen-activated protein kinase kinase 6 isoform X1 [K04433; EC 2.7.12.2]
* LOC100053110 (100053110): interferon alpha-4 [K05414]
* LOC100053210 (100053210): interferon alpha-2-like [K05414]
* MAP2K3 (100053481): dual specificity mitogen-activated protein kinase kinase 3 [K04432; EC 2.7.12.2]
* MYD88 (100053940): myeloid differentiation primary response protein MyD88 [K04729]
* JAK1 (100054008): tyrosine-protein kinase JAK1 isoform X1 [K11217; EC 2.7.10.2]
* TLR8 (100054367): toll-like receptor 8 precursor [K10170]
* IRAK4 (100054848): interleukin-1 receptor-associated kinase 4 isoform X1 [K04733; EC 2.7.11.1]
* AKT3 (100054961): RAC-gamma serine/threonine-protein kinase isoform X1 [K04456; EC 2.7.11.1]
* CTSK (100054991): cathepsin K isoform X2 [K01371; EC 3.4.22.38]
* IRF7 (100055087): interferon regulatory factor 7 isoform X6 [K09447]
* TRAF3 (100055110): TNF receptor-associated factor 3 [K03174]
* IKBKE (100055384): inhibitor of nuclear factor kappa-B kinase subunit epsilon isoform X4 [K07211; EC 2.7.11.10]
* IRF3 (100055868): interferon regulatory factor 3 isoform X2 [K05411]
* MAPK12 (100056239): mitogen-activated protein kinase 12 [K04441; EC 2.7.11.24]
* MAPK11 (100056278): mitogen-activated protein kinase 11 isoform X1 [K04441; EC 2.7.11.24]
* RELA (100057483): transcription factor p65 [K04735]
* MAPK1 (100057701): mitogen-activated protein kinase 1 isoform X2 [K04371; EC 2.7.11.24]
* CCL4 (100057859): C-C motif chemokine 4 [K12964]
* CCL3 (100057909): C-C motif chemokine 3 precursor [K05408]
* CXCL9 (100057927): C-X-C motif chemokine 9 precursor [K05416]
* MAPK9 (100057961): mitogen-activated protein kinase 9 isoform X1 [K04440; EC 2.7.11.24]
* NFKBIA (100058000): NF-kappa-B inhibitor alpha [K04734]
* RIPK1 (100058015): receptor-interacting serine/threonine-protein kinase 1 isoform X1 [K02861; EC 2.7.11.1]
* PIK3CA (100058141): phosphatidylinositol 4,5-bisphosphate 3-kinase catalytic subunit alpha isoform isoform X1 [K00922; EC 2.7.1.153]
* IKBKG (100058432): NF-kappa-B essential modulator [K07210]
* IRAK1 (100059262): interleukin-1 receptor-associated kinase 1 isoform X1 [K04730; EC 2.7.11.1]
* TAB2 (100060433): TGF-beta-activated kinase 1 and MAP3K7-binding protein 2 isoform X1 [K04404]
* CD86 (100060767): T-lymphocyte activation antigen CD86 isoform X5 [K05413]
* AKT1 (100061130): RAC-alpha serine/threonine-protein kinase isoform X1 [K04456; EC 2.7.11.1]
* RAC1 (100061732): ras-related C3 botulinum toxin substrate 1 isoform X1 [K04392]
* FADD (100061802): FAS-associated death domain protein [K02373]
* TICAM1 (100062414): TIR domain-containing adapter molecule 1 [K05842]
* MAP2K2 (100063190): dual specificity mitogen-activated protein kinase kinase 2 [K04369; EC 2.7.12.2]
* IFNAR1 (100063402): interferon alpha/beta receptor 1 [K05130]
* MAPK14 (100063532): mitogen-activated protein kinase 14 isoform X1 [K04441; EC 2.7.11.24]
* MAP3K8 (100063602): mitogen-activated protein kinase kinase kinase 8 isoform X1 [K04415; EC 2.7.11.25]
* LOC100064468 (100064468): interferon alpha-2-like [K05414]
* TIRAP (100064503): toll/interleukin-1 receptor domain-containing adapter protein [K05403]
* LOC100064551 (100064551): interferon alpha-2-like [K05414]
* TLR6 (100064554): toll-like receptor 6 [K10169]
* LOC100064612 (100064612): interferon alpha-2-like [K05414]
* AKT2 (100064671): RAC-beta serine/threonine-protein kinase [K04456; EC 2.7.11.1]
* IFND1 (100064731): interferon delta 1 precursor [K05414]
* IFND2 (100064975): interferon-delta 2 precursor [K05414]
* MAP3K7 (100065841): mitogen-activated protein kinase kinase kinase 7 isoform X2 [K04427; EC 2.7.11.25]
* MAP2K1 (100065996): dual specificity mitogen-activated protein kinase kinase 1 isoform X2 [K04368; EC 2.7.12.2]
* MAPK3 (100066173): mitogen-activated protein kinase 3 [K04371; EC 2.7.11.24]
* CASP8 (100066502): caspase-8 [K04398; EC 3.4.22.61]
* TLR4 (100066890): toll-like receptor 4 precursor [K10160]
* JUN (100067469): transcription factor AP-1 [K04448]
* NFKB1 (100067894): nuclear factor NF-kappa-B p105 subunit isoform X4 [K02580]
* STAT1 (100069633): signal transducer and activator of transcription 1-alpha/beta [K11220]
* LBP (100070103): lipopolysaccharide-binding protein [K05399]
* 100070140: lipopolysaccharide-binding protein-like [K05399]
* TAB1 (100070300): TGF-beta-activated kinase 1 and MAP3K7-binding protein 1 isoform X1 [K04403]
* CHUK (100070393): inhibitor of nuclear factor kappa-B kinase subunit alpha isoform X1 [K04467; EC 2.7.11.10]
* CD80 (100071012): T-lymphocyte activation antigen CD80 [K05412]
* IRF5 (100071786): interferon regulatory factor 5 [K09446]
* MAP2K4 (100073094): dual specificity mitogen-activated protein kinase kinase 4 isoform X1 [K04430; EC 2.7.12.2]
* TYK2 (100146182): non-receptor tyrosine-protein kinase TYK2 [K11219; EC 2.7.10.2]
* PIK3R2 (100146348): phosphatidylinositol 3-kinase regulatory subunit beta [K02649]
* LOC100147174 (100147174): interferon beta [K05415]
* MAP2K7 (100147230): dual specificity mitogen-activated protein kinase kinase 7 isoform X1 [K04431; EC 2.7.12.2]
* TICAM2 (100529854): TIR domain-containing adapter molecule 2 [K05409]
* CXCL11 (100629807): C-X-C motif chemokine 11 precursor [K12672]
* LOC100629885 (100629885): interferon alpha-2-like [K05414]
* LOC100629951 (100629951): interferon alpha-1 [K05414]
* CD14 (100630219): monocyte differentiation antigen CD14 precursor [K04391]
* MAPK13 (106782258): mitogen-activated protein kinase 13 [K04441; EC 2.7.11.24]
* 111767791: monocyte differentiation antigen CD14-like [K04391]
* LOC111768185 (111768185): interleukin-1 beta-like [K04519]
* TLR5 (111771347): toll-like receptor 5 [K10168]
* 111771935: toll-like receptor 4 [K10160]
* 111772122: monocyte differentiation antigen CD14-like [K04391]
* TLR7 (791248): toll-like receptor 7 [K05404]

Related pathways
* MAPK signaling pathway; Cytokine-cytokine receptor interaction; NF-kappa B signaling pathway; Ubiquitin mediated proteolysis; PI3K-Akt signaling pathway; Apoptosis; Complement and coagulation cascades; JAK-STAT signaling pathway

References
* Kawai T and Akira S. TLR signaling. Semin Immunol 19:24-32 (2007) doi:10.1016/j.smim.2006.12.004
* O'Neill LA and Bowie AG. The family of five: TIR-domain-containing adaptors in Toll-like receptor signalling. Nat Rev Immunol 7:353-64 (2007) doi:10.1038/nri2079
* Honda K and Taniguchi T. IRFs: master regulators of signalling by Toll-like receptors and cytosolic pattern-recognition receptors. Nat Rev Immunol 6:644-58 (2006) doi:10.1038/nri1900
* Uematsu S and Akira S. Toll-like receptors and Type I interferons. J Biol Chem 282:15319-23 (2007) doi:10.1074/jbc.R700009200
* Akira S et al. Pathogen recognition and innate immunity. Cell 124:783-801 (2006) doi:10.1016/j.cell.2006.02.015
* Yamamoto M et al. TIR domain-containing adaptors define the specificity of TLR signaling. Mol Immunol 40:861-8 (2004) doi:10.1016/j.molimm.2003.10.006
* Means TK et al. The Toll-like receptor 5 stimulus bacterial flagellin induces maturation and chemokine production in human dendritic cells. J Immunol 170:5165-75 (2003) doi:10.4049/jimmunol.170.10.5165
* Aderem A and Smith KD. A systems approach to dissecting immunity and inflammation. Semin Immunol 16:55-67 (2004) doi:10.1016/j.smim.2003.10.002
* Banerjee A and Gerondakis S. Coordinating TLR-activated signaling pathways in cells of the immune system. Immunol Cell Biol 85:420-4 (2007) doi:10.1038/sj.icb.7100098
* Loniewski KJ et al. Sensitivity of TLR4- and -7-induced NF kappa B1 p105-TPL2-ERK pathway to TNF-receptor-associated-factor-6 revealed by RNAi in mouse macrophages. Mol Immunol 44:3715-23 (2007) doi:10.1016/j.molimm.2007.04.002
* Arbibe L et al. Toll-like receptor 2-mediated NF-kappa B activation requires a Rac1-dependent pathway. Nat Immunol 1:533-40 (2000) doi:10.1038/82797
* Uematsu S and Akira S. Toll-like receptors and innate immunity. J Mol Med 84:712-25 (2006) doi:10.1007/s00109-006-0084-y
